Organism: Homo sapiens

Predicted complexes listed under this subunit:
- [this subunit], SHD, TMOD4 [hu.MAP3]

Subunit: MTFR2